Organism: Eremothecium gossypii ATCC 10895. Proteins placed by automatic annotation (unreviewed entries).

Other members. Genes: AGOS_AAR152W (Q75EC2)

Pathway: siroheme biosynthesis (porphyrin-containing compound metabolism) in Eremothecium gossypii ATCC 10895.
